N(7)-methylguanine-tRNA biosynthesis in Scrofimicrobium canadense

Class: tRNA modification. Proteins placed by automatic annotation (unreviewed entries).

Member: tRNA (guanine(46)-N(7))-methyltransferase (EC 2.1.1.33). Genes: trmB (FYJ24_07205, A0A6N7W7S2)
  guanosine(46) in tRNA + S-adenosyl-L-methionine = N(7)-methylguanosine(46) in tRNA + S-adenosyl-L-homocysteine [RHEA:42708]
